Organism: Daucus carota
Source: PlantRegMap
Method: promoter scan with the factor's binding motif, no further support

Genes with the motif in their promoter (266):
DCAR_022665, DCAR_029400, DCAR_006050, DCAR_027890, DCAR_018302, DCAR_024047, DCAR_000946, DCAR_028637, DCAR_020490, DCAR_017214, DCAR_029722, DCAR_017160, DCAR_020427, DCAR_018028, DCAR_000782, DCAR_001985, DCAR_020764, DCAR_022410, DCAR_031615, DCAR_032356, DCAR_025630, DCAR_027565, DCAR_029792, DCAR_020697, DCAR_011736,
DCAR_004830, DCAR_006453, DCAR_004260, DCAR_017003, DCAR_011330, DCAR_013872, DCAR_010379, DCAR_019977, DCAR_019073, DCAR_004492, DCAR_022340, DCAR_020893, DCAR_029426, DCAR_028171, DCAR_007322, DCAR_031273, DCAR_022245, DCAR_009973, DCAR_009015, DCAR_014149, DCAR_011771, DCAR_031728, DCAR_017128, DCAR_011852, DCAR_020634,
DCAR_006233, DCAR_018373, DCAR_029353, DCAR_013961, DCAR_029927, DCAR_001822, DCAR_009820, DCAR_016451, DCAR_013605, DCAR_019170, DCAR_025436, DCAR_030249, DCAR_025840, DCAR_001413, DCAR_020650, DCAR_029237, DCAR_015046, DCAR_032396, DCAR_029723, DCAR_007249, DCAR_019031, DCAR_026991, DCAR_025259, DCAR_007345, DCAR_003178,
DCAR_004919, DCAR_028068, DCAR_002841, DCAR_032132, DCAR_019040, DCAR_015122, DCAR_014661, DCAR_003351, DCAR_002819, DCAR_004953, DCAR_021883, DCAR_012276, DCAR_020669, DCAR_025944, DCAR_016803, DCAR_006156, DCAR_001959, DCAR_001336, DCAR_032037, DCAR_026354, DCAR_025361, DCAR_010347, DCAR_009153, DCAR_023910, DCAR_013173,
DCAR_021297, DCAR_017268, DCAR_028840, DCAR_018582, DCAR_018890, DCAR_009695, DCAR_022141, DCAR_003427, DCAR_013950, DCAR_023277, DCAR_006351, DCAR_011328, DCAR_014375, DCAR_019915, DCAR_025018, DCAR_007711, DCAR_021059, DCAR_009816, DCAR_001785, DCAR_015391, DCAR_005051, DCAR_009781, DCAR_021347, DCAR_010016, DCAR_023396,
DCAR_001033, DCAR_012455, DCAR_020703, DCAR_008548, DCAR_015607, DCAR_001962, DCAR_010018, DCAR_009907, DCAR_014646, DCAR_004013, DCAR_021028, DCAR_017618, DCAR_015896, DCAR_019042, DCAR_022696, DCAR_010343, DCAR_010473, DCAR_003139, DCAR_032450, DCAR_030738, DCAR_027412, DCAR_001568, DCAR_010289, DCAR_012882, DCAR_017504,
DCAR_029139, DCAR_018242, DCAR_006942, DCAR_014974, DCAR_000642, DCAR_017427, DCAR_020823, DCAR_020270, DCAR_024419, DCAR_016797, DCAR_010101, DCAR_025133, DCAR_022479, DCAR_002792, DCAR_021956, DCAR_024844, DCAR_005552, DCAR_025267, DCAR_021502, DCAR_024878, DCAR_004626, DCAR_014960, DCAR_015877, DCAR_030490, DCAR_024458,
DCAR_027050, DCAR_010230, DCAR_004282, DCAR_018904, DCAR_031084, DCAR_005562, DCAR_009748, DCAR_026620, DCAR_002759, DCAR_017909, DCAR_006587, DCAR_021468, DCAR_011178, DCAR_019639, DCAR_017921, DCAR_014698, DCAR_029995, DCAR_027359, DCAR_022759, DCAR_021329, DCAR_031482, DCAR_029894, DCAR_017384, DCAR_031314, DCAR_026023,
DCAR_028645, DCAR_003917, DCAR_024359, DCAR_011685, DCAR_002310, DCAR_028588, DCAR_004643, DCAR_021237, DCAR_014518, DCAR_025435, DCAR_027282, DCAR_000630, DCAR_012463, DCAR_008075, DCAR_024065, DCAR_003945, DCAR_001727, DCAR_029701, DCAR_022663, DCAR_012858, DCAR_021656, DCAR_021479, DCAR_029812, DCAR_022229, DCAR_001786,
DCAR_028600, DCAR_005217, DCAR_028781, DCAR_021655, DCAR_022707, DCAR_012774, DCAR_025837, DCAR_008127, DCAR_025274, DCAR_022996, DCAR_026432, DCAR_025261, DCAR_016078, DCAR_017310, DCAR_002132, DCAR_007072, DCAR_024053, DCAR_002372, DCAR_017111, DCAR_006783, DCAR_018488, DCAR_015042, DCAR_008350, DCAR_009395, DCAR_010024,
DCAR_029088, DCAR_019041, DCAR_019925, DCAR_025039, DCAR_030830, DCAR_016022, DCAR_011293, DCAR_009001, DCAR_002071, DCAR_004531, DCAR_016252, DCAR_020883, DCAR_011769, DCAR_013426, DCAR_004259, DCAR_018410

Regulon: DCAR_005396 targets
